Pathway: Valine, leucine and isoleucine degradation - Algoriphagus sp. NBT04N3
KEGG pathway algo00280
Organism: Algoriphagus sp. NBT04N3 (Prokaryotes > Bacteria > Bacteroidota > Algoriphagus)
The steps and any description are KEGG's general ones. This genome's genes are matched to them by orthology.
Class: Metabolism > Amino acid metabolism

[Leucine degradation, leucine => acetoacetate + acetyl-CoA (module M00036, partly present)]
1. L-Leucine <=> 4-Methyl-2-oxopentanoate. L-Leucine + 2-Oxoglutarate <=> 4-Methyl-2-oxopentanoate + L-Glutamate (R01090, EC 2.6.1.42). Catalysed by branched-chain amino acid aminotransferase: GYM62_02440, GYM62_05700, GYM62_08410.
2. 4-Methyl-2-oxopentanoate + Enzyme N6-(lipoyl)lysine => [Dihydrolipoyllysine-residue (2-methylpropanoyl)transferase] S-(3-methylbutanoyl)dihydrolipoyllysine. 4-Methyl-2-oxopentanoate + Thiamin diphosphate <=> 3-Methyl-1-hydroxybutyl-ThPP + CO2 (R07601, EC 1.2.4.4). Catalysed by 2-oxoisovalerate dehydrogenase E1 component: GYM62_13820. Then: 3-Methyl-1-hydroxybutyl-ThPP + Enzyme N6-(lipoyl)lysine <=> [Dihydrolipoyllysine-residue (2-methylpropanoyl)transferase] S-(3-methylbutanoyl)dihydrolipoyllysine + Thiamin diphosphate (R07602, EC 1.2.4.4). Catalysed by 2-oxoisovalerate dehydrogenase E1 component: GYM62_13820.
3. [Dihydrolipoyllysine-residue (2-methylpropanoyl)transferase] S-(3-methylbutanoyl)dihydrolipoyllysine => 3-Methylbutanoyl-CoA + Enzyme N6-(dihydrolipoyl)lysine. Reaction R04097. No gene is listed for this step.
4. Enzyme N6-(dihydrolipoyl)lysine => Enzyme N6-(lipoyl)lysine. Enzyme N6-(dihydrolipoyl)lysine + NAD+ <=> Enzyme N6-(lipoyl)lysine + NADH + H+ (R07618, EC 1.8.1.4). Catalysed by dihydrolipoyl dehydrogenase: lpdA (GYM62_00100), lpdA (GYM62_20180).
5. From the product of step 3: 3-Methylbutanoyl-CoA => 3-Methylcrotonyl-CoA. 3-Methylbutanoyl-CoA + FAD <=> 3-Methylcrotonyl-CoA + FADH2 (R04095, EC 1.3.8.7). Catalysed by acyl-CoA dehydrogenase: GYM62_05920.
6. 3-Methylcrotonyl-CoA => 3-Methylglutaconyl-CoA. ATP + 3-Methylcrotonyl-CoA + HCO3- <=> ADP + Orthophosphate + 3-Methylglutaconyl-CoA (R04138, EC 6.4.1.4). Catalysed by 3-methylcrotonyl-CoA carboxylase beta subunit: GYM62_04175.
7. 3-Methylglutaconyl-CoA <=> (S)-3-Hydroxy-3-methylglutaryl-CoA. Reaction R02085. No gene is listed for this step.
8. (S)-3-Hydroxy-3-methylglutaryl-CoA => Acetoacetate. (S)-3-Hydroxy-3-methylglutaryl-CoA <=> Acetyl-CoA + Acetoacetate (R01360, EC 4.1.3.4). Catalysed by hydroxymethylglutaryl-CoA lyase: GYM62_08265.

[Propanoyl-CoA metabolism, propanoyl-CoA => succinyl-CoA (module M00741, partly present)]
1. Propanoyl-CoA => (S)-Methylmalonyl-CoA. ATP + Propanoyl-CoA + HCO3- <=> ADP + Orthophosphate + (S)-Methylmalonyl-CoA (R01859, EC 6.4.1.3). Catalysed by propionyl-CoA carboxylase beta subunit: GYM62_13795.
2. (S)-Methylmalonyl-CoA <=> (R)-Methylmalonyl-CoA. (R)-Methylmalonyl-CoA <=> (S)-Methylmalonyl-CoA (R02765, EC 5.1.99.1). Catalysed by methylmalonyl-CoA/ethylmalonyl-CoA epimerase: mce (GYM62_04300).
3. (R)-Methylmalonyl-CoA <=> Succinyl-CoA (R00833, EC 5.4.99.2). Catalysed by methylmalonyl-CoA mutase: scpA (GYM62_02545), GYM62_02550.

[Further reactions]
  L-Leucine <=> 4-Methyl-2-oxopentanoate. L-Leucine + H2O + NAD+ <=> 4-Methyl-2-oxopentanoate + Ammonia + NADH + H+ (R01088, EC 1.4.1.9). Catalysed by leucine dehydrogenase: GYM62_15895.
  3-Methyl-2-oxobutanoic acid + Thiamin diphosphate => 2-Methyl-1-hydroxypropyl-ThPP. 3-Methyl-2-oxobutanoic acid + Thiamin diphosphate <=> 2-Methyl-1-hydroxypropyl-ThPP + CO2 (R07599, EC 1.2.4.4). Catalysed by 2-oxoisovalerate dehydrogenase E1 component: GYM62_13820.
  2-Methyl-1-hydroxypropyl-ThPP + Enzyme N6-(lipoyl)lysine <=> [Dihydrolipoyllysine-residue (2-methylpropanoyl)transferase] S-(2-methylpropanoyl)dihydrolipoyllysine + Thiamin diphosphate (R07600, EC 1.2.4.4). Catalysed by 2-oxoisovalerate dehydrogenase E1 component: GYM62_13820.
  (S)-3-Methyl-2-oxopentanoic acid + Thiamin diphosphate => 2-Methyl-1-hydroxybutyl-ThPP. (S)-3-Methyl-2-oxopentanoic acid + Thiamin diphosphate <=> 2-Methyl-1-hydroxybutyl-ThPP + CO2 (R07603, EC 1.2.4.4). Catalysed by 2-oxoisovalerate dehydrogenase E1 component: GYM62_13820.
  Enzyme N6-(lipoyl)lysine + 2-Methyl-1-hydroxybutyl-ThPP => [Dihydrolipoyllysine-residue (2-methylpropanoyl)transferase] S-(2-methylbutanoyl)dihydrolipoyllysine + Thiamin diphosphate. 2-Methyl-1-hydroxybutyl-ThPP + Enzyme N6-(lipoyl)lysine <=> [Dihydrolipoyllysine-residue (2-methylpropanoyl)transferase] S-(2-methylbutanoyl)dihydrolipoyllysine + Thiamin diphosphate (R07604, EC 1.2.4.4). Catalysed by 2-oxoisovalerate dehydrogenase E1 component: GYM62_13820.
  (S)-2-Methylbutanoyl-CoA => 2-Methylbut-2-enoyl-CoA. (S)-2-Methylbutanoyl-CoA + Acceptor <=> 2-Methylbut-2-enoyl-CoA + Reduced acceptor (R03172, EC 1.3.8.7). Catalysed by acyl-CoA dehydrogenase: GYM62_05920.
  2-Methylacetoacetyl-CoA => Propanoyl-CoA + Acetyl-CoA. Propanoyl-CoA + Acetyl-CoA <=> CoA + 2-Methylacetoacetyl-CoA (R00927, EC 2.3.1.16). Catalysed by acetyl-CoA acyltransferase: GYM62_17480.
  Acetyl-CoA <=> Acetoacetyl-CoA. 2 Acetyl-CoA <=> CoA + Acetoacetyl-CoA (R00238, EC 2.3.1.16, 2.3.1.9). Catalysed by acetyl-CoA C-acetyltransferase: GYM62_08210; acetyl-CoA acyltransferase: GYM62_17480.
  2-Methylpropanoyl-CoA => 2-Methylprop-2-enoyl-CoA. 2-Methylpropanoyl-CoA + Acceptor <=> 2-Methylprop-2-enoyl-CoA + Reduced acceptor (R02661, EC 1.3.8.7). Catalysed by acyl-CoA dehydrogenase: GYM62_05920.
  (S)-Methylmalonate semialdehyde => Methylmalonate. (S)-Methylmalonate semialdehyde + NAD+ + H2O <=> Methylmalonate + NADH + H+ (R03869, EC 1.2.1.3). Catalysed by aldehyde dehydrogenase (NAD+): GYM62_16295.
  Methylmalonate => (R)-Methylmalonyl-CoA. Methylmalonate + CoA + ATP <=> (R)-Methylmalonyl-CoA + AMP + Diphosphate (R03383, EC 6.2.1.-). Catalysed by malonyl-CoA/methylmalonyl-CoA synthetase: GYM62_05680.
  Acetoacetate <=> Acetoacetyl-CoA. Succinyl-CoA + Acetoacetate <=> Succinate + Acetoacetyl-CoA (R00410, EC 2.8.3.5). Catalysed by 3-oxoacid CoA-transferase subunit A: GYM62_06875; 3-oxoacid CoA-transferase subunit B: GYM62_06870.
  L-Valine <=> 3-Methyl-2-oxobutanoic acid. L-Valine + 2-Oxoglutarate <=> 3-Methyl-2-oxobutanoic acid + L-Glutamate (R01214, EC 2.6.1.42). Catalysed by branched-chain amino acid aminotransferase: GYM62_02440, GYM62_05700, GYM62_08410.
  L-Valine <=> 3-Methyl-2-oxobutanoic acid. L-Valine + H2O + NAD+ <=> 3-Methyl-2-oxobutanoic acid + Ammonia + NADH + H+ (R01434, EC 1.4.1.9). Catalysed by leucine dehydrogenase: GYM62_15895.
  L-Isoleucine <=> (S)-3-Methyl-2-oxopentanoic acid. L-Isoleucine + 2-Oxoglutarate <=> (S)-3-Methyl-2-oxopentanoic acid + L-Glutamate (R02199, EC 2.6.1.42). Catalysed by branched-chain amino acid aminotransferase: GYM62_02440, GYM62_05700, GYM62_08410.

[Compounds on the reference map, across all species]
Acetyl-CoA; Thiamin diphosphate; Succinyl-CoA; Propanoyl-CoA; L-Leucine; 3-Methyl-2-oxobutanoic acid; Acetoacetate; L-Valine; 4-Methyl-2-oxopentanoate; Acetoacetyl-CoA; 2-Methyl-3-oxopropanoate; (S)-3-Hydroxy-3-methylglutaryl-CoA; L-Isoleucine; 2-Methylpropanoyl-CoA; (S)-3-Methyl-2-oxopentanoic acid; (S)-Methylmalonyl-CoA; (R)-3-Amino-2-methylpropanoate; (R)-Methylmalonyl-CoA; Methylmalonate; 3-Methylbutanoyl-CoA; 3-Methylcrotonyl-CoA; 3-Methylglutaconyl-CoA; L-3-Aminoisobutanoate; 2-Methylacetoacetyl-CoA; 2-Methylbut-2-enoyl-CoA; 2-Methylprop-2-enoyl-CoA; (2S,3S)-3-Hydroxy-2-methylbutanoyl-CoA; Branched chain fatty acid; 3-Hydroxyisovaleryl-CoA; (S)-3-Hydroxyisobutyryl-CoA; (S)-3-Hydroxyisobutyrate; (S)-Methylmalonate semialdehyde; Enzyme N6-(lipoyl)lysine; Enzyme N6-(dihydrolipoyl)lysine; 3-Methyl-1-hydroxybutyl-ThPP; [Dihydrolipoyllysine-residue (2-methylpropanoyl)transferase] S-(3-methylbutanoyl)dihydrolipoyllysine; 2-Methyl-1-hydroxypropyl-ThPP; [Dihydrolipoyllysine-residue (2-methylpropanoyl)transferase] S-(2-methylpropanoyl)dihydrolipoyllysine; 2-Methyl-1-hydroxybutyl-ThPP; [Dihydrolipoyllysine-residue (2-methylpropanoyl)transferase] S-(2-methylbutanoyl)dihydrolipoyllysine; (S)-2-Methylbutanoyl-CoA; 3-Hydroxyisovalerate

[Related pathways]
  Citrate cycle (TCA cycle); Pyrimidine metabolism; Valine, leucine and isoleucine biosynthesis; Propanoate metabolism; Terpenoid backbone biosynthesis
